Proteasomal Pup-dependent pathway in Kineosphaera limosa NBRC 100340

Class: Protein degradation. Proteins placed by automatic annotation (unreviewed entries).

Other members. Genes: prcB (KILIM_006_00070, K6VEB8), pafA (KILIM_006_00090, K6W5V1), pup (KILIM_006_00060, K6WR21), prcA (KILIM_006_00080, K6X6V0)
